Organism: Brachypodium distachyon
Source: MapMan bin assignment (PLAZA 5.0)

Component alpha (1):
- LOC100836528 (uncharacterized LOC100836528)

Component beta (1):
- LOC100831673 (probable F-actin-capping protein subunit beta)

MapMan bin: Cytoskeleton organisation > microfilament network > actin polymerisation > actin capping protein heterodimer
Identifier: 20.2.2.7
Parent bin: Cytoskeleton organisation > microfilament network > actin polymerisation
Child terms with annotated genes: Cytoskeleton organisation > microfilament network > actin polymerisation > actin capping protein heterodimer > component alpha (1); Cytoskeleton organisation > microfilament network > actin polymerisation > actin capping protein heterodimer > component beta (1)
